Organism: Dioscorea dumetorum
Source: MapMan bin assignment (PLAZA 5.0)

Genes assigned to this bin (3):
- DDU699G0002
- DDU707G0002
- DDU879G0349

MapMan bin: Protein modification > phosphorylation > protein aspartate phosphatase superfamily > FCP phosphatase families > subcluster J phosphatase
Identifier: 18.4.26.1.8
Parent bin: Protein modification > phosphorylation > protein aspartate phosphatase superfamily > FCP phosphatase families
